Pathway: Chloroalkane and chloroalkene degradation - Candidatus Phaeomarinibacter ectocarpi
KEGG pathway pect00625
Organism: Candidatus Phaeomarinibacter ectocarpi (Prokaryotes > Bacteria > Alphaproteobacteria > Phaeomarinibacter)
Projected from a reference pathway through KEGG orthologs, so not all of it need apply to this organism.
Only part of this genome's gene assignments is listed here.
Class: Metabolism > Xenobiotics biodegradation and metabolism

Reactions:
  1,2-Dichloroethane => 2-Chloroethanol. 1,2-Dichloroethane + H2O <=> 2-Chloroethanol + Hydrochloric acid (R05284, EC 3.8.1.5). Catalysed by haloalkane dehalogenase: BN1012_Phect1738, BN1012_Phect1773, BN1012_Phect2036, BN1012_Phect602.
  Chloroacetaldehyde => Chloroacetic acid. Chloroacetaldehyde + NAD+ + H2O <=> Chloroacetic acid + NADH + H+ (R05286, EC 1.2.1.3). Catalysed by aldehyde dehydrogenase (NAD+): BN1012_Phect2038.
  trans-1,3-Dichloropropene => trans-3-Chloro-2-propene-1-ol. trans-1,3-Dichloropropene + H2O <=> trans-3-Chloro-2-propene-1-ol + Hydrochloric acid (R05367, EC 3.8.1.5). Catalysed by haloalkane dehalogenase: BN1012_Phect1738, BN1012_Phect1773, BN1012_Phect2036, BN1012_Phect602.
  trans-3-Chloro-2-propene-1-ol => trans-3-Chloroallyl aldehyde. trans-3-Chloro-2-propene-1-ol + NAD+ <=> trans-3-Chloroallyl aldehyde + NADH + H+ (R05233, EC 1.1.1.1). Catalysed by S-(hydroxymethyl)glutathione dehydrogenase / alcohol dehydrogenase: BN1012_Phect2967; alcohol dehydrogenase, propanol-preferring: BN1012_Phect2665.
  trans-3-Chloroallyl aldehyde => trans-3-Chloroacrylic acid. trans-3-Chloroallyl aldehyde + H2O <=> trans-3-Chloroacrylic acid + 2 H+ (R05237, EC 1.2.1.3). Catalysed by aldehyde dehydrogenase (NAD+): BN1012_Phect2038.
  cis-1,3-Dichloropropene => cis-3-Chloro-2-propene-1-ol. cis-1,3-Dichloropropene + H2O <=> cis-3-Chloro-2-propene-1-ol + Hydrochloric acid (R05368, EC 3.8.1.5). Catalysed by haloalkane dehalogenase: BN1012_Phect1738, BN1012_Phect1773, BN1012_Phect2036, BN1012_Phect602.
  cis-3-Chloro-2-propene-1-ol => cis-3-Chloroallyl aldehyde. cis-3-Chloro-2-propene-1-ol + NAD+ <=> cis-3-Chloroallyl aldehyde + NADH + H+ (R05234, EC 1.1.1.1). Catalysed by S-(hydroxymethyl)glutathione dehydrogenase / alcohol dehydrogenase: BN1012_Phect2967; alcohol dehydrogenase, propanol-preferring: BN1012_Phect2665.
  cis-3-Chloroallyl aldehyde => cis-3-Chloroacrylic acid. cis-3-Chloroallyl aldehyde + H2O <=> cis-3-Chloroacrylic acid + 2 H+ (R05238, EC 1.2.1.3). Catalysed by aldehyde dehydrogenase (NAD+): BN1012_Phect2038.
  Acetylene => Acetaldehyde. Acetaldehyde <=> Acetylene + H2O (R05380, EC 4.2.1.112). Catalysed by acetylene hydratase: BN1012_Phect1753.
